CTP biosynthesis via de novo pathway in Mariprofundus aestuarium

Class: Pyrimidine metabolism. Proteins placed by automatic annotation (unreviewed entries).

Sub-pathway: UDP from UMP (UMPK route)
Step 1 of 1: UMP kinase (EC 2.7.4.22). Genes: pyrH (Ga0123461_0844, A0A2K8L2T3)
  UMP + ATP = UDP + ADP [RHEA:24400]

Sub-pathway: CTP from UDP
Step 2 of 2: CTP synthase (glutamine hydrolyzing) (EC 6.3.4.2). Genes: pyrG (Ga0123461_1980, A0A2K8L7X0)
  UTP + L-glutamine + ATP + H2O = CTP + L-glutamate + ADP + phosphate + 2 H(+) [RHEA:26426]
  UTP + NH4(+) + ATP = CTP + ADP + phosphate + 2 H(+) [RHEA:16597]
  L-glutamine + H2O = L-glutamate + NH4(+) [RHEA:15889]
